Organism: Fodinibius sediminis. Proteins placed by automatic annotation (unreviewed entries).

Member: dTDP-4-dehydrorhamnose 3,5-epimerase (EC 5.1.3.13). Genes: SAMN06265218_10473 (A0A521BXV6)
  dTDP-4-dehydro-6-deoxy-alpha-D-glucose = dTDP-4-dehydro-beta-L-rhamnose [RHEA:16969]
Member: dTDP-4-dehydrorhamnose reductase (EC 1.1.1.133). Genes: SAMN06265218_10474 (A0A521BXJ8)
  dTDP-beta-L-rhamnose + NADP(+) = dTDP-4-dehydro-beta-L-rhamnose + NADPH + H(+) [RHEA:21796]

Pathway: dTDP-L-rhamnose biosynthesis (carbohydrate biosynthesis) in Fodinibius sediminis.
